# Multi-process regulation > circadian clock system > evening oscillator protein (TOC1)

Organism: Oryza sativa ssp. indica
Source: MapMan bin assignment (PLAZA 5.0)

Genes assigned to this bin (1):
- OsR498G0204327700.01

Identifier: 27.1.3
Parent bin: Multi-process regulation > circadian clock system
